Glyoxylate and dicarboxylate metabolism in unclassified Sutterellaceae (metagenomic species pangenome msp_1152)
Subsystem of Gut microbiome atlas model msp_1152, a genome-scale metabolic model of unclassified Sutterellaceae (metagenomic species pangenome msp_1152). It holds 5 reactions.
The model file names no subsystems; reactions are grouped by the subsystem or pathway that their identifiers have in BiGG, VMH, KEGG or MetaCyc, so a group may be only a fragment of its pathway.

1. hydrogen-peroxide:hydrogen-peroxide oxidoreductase (rxn00006), EC 1.11.1.6
   2 H2O2 => 2 H2O + O2  (cytosol)

2. Formate:NAD+ oxidoreductase (rxn00371), EC 1.2.1.2
   NAD + Formate => NADH + CO2  (cytosol)

3. glycolaldehyde:NAD+ oxidoreductase (rxn00979), EC 1.2.1.21
   H2O + NAD + Glycolaldehyde => NADH + 2 H+ + Glycolate  (cytosol)

4. (S)-2-Hydroxy-acid:oxygen 2-oxidoreductase (rxn00333), EC 1.1.3.15
   O2 + Glycolate => H2O2 + Glyoxalate  (cytosol)

5. 2-Phosphoglycolate phosphohydrolase (rxn00980), EC 3.1.3.18
   H2O + 2-Phosphoglycolate => Phosphate + H+ + Glycolate  (cytosol)